A KEGG organism pathway
Organism: Minicystis rosea (Prokaryotes > Bacteria > Myxococcota > Minicystis)
The steps and any description are KEGG's general ones. This genome's genes are matched to them by orthology.

Reaction sequence 1:
(1) L-Serine => O-Acetyl-L-serine. L-Serine + Acetyl-CoA <=> O-Acetyl-L-serine + CoA (R00586, EC 2.3.1.30). Catalysed by serine O-acetyltransferase: A7982_07760, A7982_00174, A7982_06544.
(2) O-Acetyl-L-serine + Hydrogen sulfide => L-Cysteine. O-Acetyl-L-serine + Hydrogen sulfide <=> L-Cysteine + Acetate (R00897, EC 2.5.1.47). Catalysed by cysteine synthase: A7982_08550, A7982_06716, A7982_06545, A7982_00419.

Reaction sequence 2 (genes listed for only part of it):
(1) Sulfate <=> Adenylyl sulfate. ATP + Sulfate <=> Diphosphate + Adenylyl sulfate (R00529, EC 2.7.7.4). Catalysed by sulfate adenylyltransferase subunit 1: A7982_04648; sulfate adenylyltransferase subunit 2: A7982_04649; sulfate adenylyltransferase: A7982_06710.
(2) Adenylyl sulfate => 3'-Phosphoadenylyl sulfate. ATP + Adenylyl sulfate <=> ADP + 3'-Phosphoadenylyl sulfate (R00509, EC 2.7.1.25). Catalysed by adenylylsulfate kinase: A7982_09703.
(3) 3'-Phosphoadenylyl sulfate => Sulfite. Thioredoxin + 3'-Phosphoadenylyl sulfate <=> Thioredoxin disulfide + Sulfite + Adenosine 3',5'-bisphosphate (R02021, EC 1.8.4.8). Catalysed by phosphoadenosine phosphosulfate reductase: A7982_09197.
(4) Sulfite <=> Hydrogen sulfide. Reaction R00858 or R00859. No gene is listed for this step.

Further reactions:
- 3-(Methylthio)propanoate => 3-(Methylthio)propanoyl-CoA. ATP + 3-(Methylthio)propanoate + CoA <=> AMP + Diphosphate + 3-(Methylthio)propanoyl-CoA (R10820, EC 6.2.1.44). Catalysed by 3-(methylthio)propionyl---CoA ligase: A7982_08174.
- Thiosulfate => Tetrathionate. 2 Thiosulfate + Decylubiquinone <=> Tetrathionate + Decylubiquinol (R07177, EC 1.8.5.2). Catalysed by thiosulfate dehydrogenase (quinone) large subunit: A7982_01465.
- Thiosulfate => Sulfate. Thiosulfate + 5 H2O + 8 Ferricytochrome c <=> 2 Sulfate + 8 Ferrocytochrome c + 10 H+ (R10151). Catalysed by S-sulfosulfanyl-L-cysteine sulfohydrolase: A7982_02146.
- 3'-Phosphoadenylyl sulfate => Adenylyl sulfate. 3'-Phosphoadenylyl sulfate + H2O <=> Adenylyl sulfate + Orthophosphate (R00508, EC 3.1.3.7). Catalysed by 3'(2'), 5'-bisphosphate nucleotidase: A7982_06317.
- O-Succinyl-L-homoserine + Hydrogen sulfide => Succinate + L-Homocysteine. O-Succinyl-L-homoserine + Hydrogen sulfide <=> L-Homocysteine + Succinate (R01288, EC 2.5.1.48). Catalysed by cystathionine gamma-synthase: A7982_08555.
- Methanethiol => Hydrogen sulfide. Methanethiol + Oxygen + H2O <=> Hydrogen sulfide + Formaldehyde + Hydrogen peroxide (R01851, EC 1.8.3.4). Catalysed by methanethiol oxidase: A7982_11720.
- Thiosulfate => Sulfite. Thiosulfate + Cyanide ion <=> Sulfite + Thiocyanate (R01931, EC 2.8.1.1). Catalysed by thiosulfate/3-mercaptopyruvate sulfurtransferase: A7982_11397.
- L-Homoserine => O-Succinyl-L-homoserine. Succinyl-CoA + L-Homoserine <=> CoA + O-Succinyl-L-homoserine (R01777, EC 2.3.1.46). Catalysed by homoserine O-acetyltransferase/O-succinyltransferase: A7982_02860.

Other genes on the map:
- A7982_11789: Sulfate and thiosulfate binding protein CysP [K23163]
- A7982_11788: Sulfate transport system permease protein CysT [K02046]
- A7982_11787: Sulfate transport system permease protein CysW [K02047]
- A7982_08542: Sulfate and thiosulfate import ATP-binding protein CysA [K02045; EC 7.3.2.3]

Name of this pathway: Sulfur metabolism - Minicystis rosea
KEGG pathway mrm00920
Class: Metabolism > Energy metabolism

Modules complete in this genome:
- Cysteine biosynthesis, serine => cysteine (M00021)
